One subsystem of EMBL GEMs Halolactibacillus miurensis DSM 17074, a genome-scale metabolic model of Halolactibacillus miurensis DSM 17074: 74 reactions and 24 genes.
The model file names no subsystems; reactions are grouped by the subsystem or pathway that their identifiers have in BiGG, VMH, KEGG or MetaCyc, so a group may be only a fragment of its pathway.

reaction | equation | compartment | EC | gene rule | PMID
3-hydroxyacyl-[acyl-carrier-protein] dehydratase (n-C14:0) | (R)-3-Hydroxytetradecanoyl-[acyl-carrier protein] -> H2O + Trans-Tetradec-2-enoyl-[acyl-carrier protein] | cytosol | 4.2.1.59 | WP_089855311.1 | -
Enoyl-[acyl-carrier-protein] reductase (NADPH) (n-C14:0) | H+ + NADPH + Trans-Tetradec-2-enoyl-[acyl-carrier protein] -> Myristoyl-ACP (n-C14:0ACP) + NADP+ | cytosol | 2.3.1.86 | - | -
3-oxoacyl-[acyl-carrier-protein] reductase (n-C4:0) | Acetoacetyl-ACP + H+ + NADPH <-> (3R)-3-Hydroxyacyl-[acyl-carrier protein] + NADP+ | cytosol | 1.1.1.100 | WP_062320007.1 or WP_062320713.1 or WP_062321254.1 or WP_062322914.1 | -
3-hydroxyacyl-[acyl-carrier-protein] dehydratase (n-C4:0) | (3R)-3-Hydroxyacyl-[acyl-carrier protein] -> But-2-enoyl-[acyl-carrier protein] + H2O | cytosol | 4.2.1.58 | WP_089855311.1 | -
Enoyl-[acyl-carrier-protein] reductase (NADH) (n-C4:0) | But-2-enoyl-[acyl-carrier protein] + H+ + NADH -> Butyryl-ACP (n-C4:0ACP) + NAD+ | cytosol | 2.3.1.- | - | -
3-oxoacyl-[acyl-carrier-protein] synthase (n-C6:0) | Butyryl-ACP (n-C4:0ACP) + H+ + Malonyl-[acyl-carrier protein] -> 3-Oxohexanoyl-[acyl-carrier protein] + Acyl carrier protein + CO2 | cytosol | 2.3.1.86 | - | -
3-oxoacyl-[acyl-carrier-protein] reductase (n-C6:0) | 3-Oxohexanoyl-[acyl-carrier protein] + H+ + NADPH <-> (R)-3-Hydroxyhexanoyl-[acyl-carrier protein] + NADP+ | cytosol | 2.3.1.86 | WP_062320007.1 or WP_062320713.1 or WP_062321254.1 or WP_062322914.1 | -
3-hydroxyacyl-[acyl-carrier-protein] dehydratase (n-C6:0) | (R)-3-Hydroxyhexanoyl-[acyl-carrier protein] -> H2O + Trans-Hex-2-enoyl-[acyl-carrier protein] | cytosol | 4.2.1.59 | WP_089855311.1 | -
Enoyl-[acyl-carrier-protein] reductase (NADPH) (n-C6:0) | H+ + NADPH + Trans-Hex-2-enoyl-[acyl-carrier protein] -> Hexanoyl-ACP (n-C6:0ACP) + NADP+ | cytosol | 2.3.1.86 | - | -
3-oxoacyl-[acyl-carrier-protein] synthase (n-C8:0) | H+ + Hexanoyl-ACP (n-C6:0ACP) + Malonyl-[acyl-carrier protein] -> 3-Oxooctanoyl-[acyl-carrier protein] + Acyl carrier protein + CO2 | cytosol | 2.3.1.86 | - | -
3-oxoacyl-[acyl-carrier-protein] reductase (n-C8:0) | 3-Oxooctanoyl-[acyl-carrier protein] + H+ + NADPH <-> (R)-3-Hydroxyoctanoyl-[acyl-carrier protein] + NADP+ | cytosol | 2.3.1.86 | WP_062320007.1 or WP_062320713.1 or WP_062321254.1 or WP_062322914.1 | -
3-hydroxyacyl-[acyl-carrier-protein] dehydratase (n-C8:0) | (R)-3-Hydroxyoctanoyl-[acyl-carrier protein] -> H2O + Trans-Oct-2-enoyl-[acyl-carrier protein] | cytosol | 4.2.1.59 | WP_089855311.1 | -
Enoyl-[acyl-carrier-protein] reductase (NADPH) (n-C8:0) | H+ + NADPH + Trans-Oct-2-enoyl-[acyl-carrier protein] -> NADP+ + Octanoyl-ACP (n-C8:0ACP) | cytosol | 2.3.1.86 | - | -
3-oxoacyl-[acyl-carrier-protein] synthase (n-C10:0) | H+ + Malonyl-[acyl-carrier protein] + Octanoyl-ACP (n-C8:0ACP) -> 3-Oxodecanoyl-[acyl-carrier protein] + Acyl carrier protein + CO2 | cytosol | 2.3.1.86 | - | -
3-oxoacyl-[acyl-carrier-protein] reductase (n-C10:0) | 3-Oxodecanoyl-[acyl-carrier protein] + H+ + NADPH <-> (R)-3-Hydroxydecanoyl-[acyl-carrier protein] + NADP+ | cytosol | 2.3.1.86 | WP_062320007.1 or WP_062320713.1 or WP_062321254.1 or WP_062322914.1 | -
3-hydroxyacyl-[acyl-carrier-protein] dehydratase (n-C10:0) | (R)-3-Hydroxydecanoyl-[acyl-carrier protein] -> H2O + Trans-Dec-2-enoyl-[acyl-carrier protein] | cytosol | 4.2.1.59 | WP_089855311.1 | -
Enoyl-[acyl-carrier-protein] reductase (NADPH) (n-C10:0) | H+ + NADPH + Trans-Dec-2-enoyl-[acyl-carrier protein] -> Decanoyl-ACP (n-C10:0ACP) + NADP+ | cytosol | 2.3.1.86 | - | -
3-oxoacyl-[acyl-carrier-protein] synthase (n-C12:0) | Decanoyl-ACP (n-C10:0ACP) + H+ + Malonyl-[acyl-carrier protein] -> 3-Oxododecanoyl-[acyl-carrier protein] + Acyl carrier protein + CO2 | cytosol | 2.3.1.86 | - | -
3-oxoacyl-[acyl-carrier-protein] reductase (n-C12:0) | 3-Oxododecanoyl-[acyl-carrier protein] + H+ + NADPH <-> (R)-3-Hydroxydodecanoyl-[acyl-carrier protein] + NADP+ | cytosol | 2.3.1.86 | WP_062320007.1 or WP_062320713.1 or WP_062321254.1 or WP_062322914.1 | -
3-hydroxyacyl-[acyl-carrier-protein] dehydratase (n-C12:0) | (R)-3-Hydroxydodecanoyl-[acyl-carrier protein] -> H2O + Trans-Dodec-2-enoyl-[acyl-carrier protein] | cytosol | 4.2.1.59 | WP_089855311.1 | -
Enoyl-[acyl-carrier-protein] reductase (NADH) (n-C12:0) | H+ + NADH + Trans-Dodec-2-enoyl-[acyl-carrier protein] -> Dodecanoyl-ACP (n-C12:0ACP) + NAD+ | cytosol | 2.3.1.- | - | -
Acyl-[acyl-carrier-protein] synthetase (n-C14:0) | Acyl carrier protein + ATP + Tetradecanoate (n-C14:0) -> AMP + Myristoyl-ACP (n-C14:0ACP) + Diphosphate | cytosol | 6.2.1.20 | - | -
Acyl-[acyl-carrier-protein] synthetase  (n-C14:1) | Acyl carrier protein + ATP + Tetradecenoate (n-C14:1) -> AMP + Diphosphate + Cis-tetradec-7-enoyl-[acyl-carrier protein] (n-C14:1) | cytosol | 6.2.1.20 | - | -
3-oxoacyl-[acyl-carrier-protein] synthase (n-C16:1) | H+ + Malonyl-[acyl-carrier protein] + Cis-tetradec-7-enoyl-[acyl-carrier protein] (n-C14:1) -> 3-oxo-cis-palm-9-eoyl-[acyl-carrier protein] + Acyl carrier protein + CO2 | cytosol | 2.3.1.41 | - | -
3-oxoacyl-[acyl-carrier-protein] reductase (n-C16:1) | 3-oxo-cis-palm-9-eoyl-[acyl-carrier protein] + H+ + NADPH -> (R)-3-hydroxy-cis-palm-9-eoyl-[acyl-carrier protein] + NADP+ | cytosol | 1.1.1.100 | WP_062320007.1 or WP_062320713.1 or WP_062321254.1 or WP_062322914.1 | -
3-hydroxyacyl-[acyl-carrier-protein] dehydratase (n-C16:1) | (R)-3-hydroxy-cis-palm-9-eoyl-[acyl-carrier protein] -> H2O + Trans-3-cis-9-palmitoleoyl-[acyl-carrier protein] | cytosol | 4.2.1.61 | WP_089855311.1 | -
Enoyl-[acyl-carrier-protein] reductase (NADPH) (n-C16:1) | H+ + NADPH + Trans-3-cis-9-palmitoleoyl-[acyl-carrier protein] -> Cis-hexadec-9-enoyl-[acyl-carrier protein] (n-C16:1) + NADP+ | cytosol | 1.3.1.10 | - | -
Acyl-[acyl-carrier-protein] synthetase  (n-C16:0) | Acyl carrier protein + ATP + Hexadecanoate (n-C16:0) -> AMP + Palmitoyl-ACP (n-C16:0ACP) + Diphosphate | cytosol | 6.2.1.20 | - | -
3-oxoacyl-[acyl-carrier-protein] synthase (n-C18:0) | H+ + Malonyl-[acyl-carrier protein] + Palmitoyl-ACP (n-C16:0ACP) -> 3-Oxooctadecanoyl-[acyl-carrier protein] + Acyl carrier protein + CO2 | cytosol | 2.3.1.41 | - | -
3-oxoacyl-[acyl-carrier-protein] reductase (n-C18:0) | 3-Oxooctadecanoyl-[acyl-carrier protein] + H+ + NADPH <-> (R)-3-Hydroxyoctadecanoyl-[acyl-carrier protein] + NADP+ | cytosol | 1.1.1.100 | WP_062320007.1 or WP_062320713.1 or WP_062321254.1 or WP_062322914.1 | -
3-hydroxyacyl-[acyl-carrier-protein] dehydratase (n-C18:0) | (R)-3-Hydroxyoctadecanoyl-[acyl-carrier protein] -> H2O + Trans-octadec-2-enoyl-[acyl-carrier protein] | cytosol | 4.2.1.61 | WP_089855311.1 | -
Enoyl-[acyl-carrier-protein] reductase (NADPH) (n-C18:0) | H+ + NADPH + Trans-octadec-2-enoyl-[acyl-carrier protein] -> NADP+ + Octadecanoyl-ACP (n-C18:0ACP) | cytosol | 1.3.1.10 | - | -
Acyl-[acyl-carrier-protein] synthetase  (n-C16:1) | Acyl carrier protein + ATP + Hexadecenoate (n-C16:1) -> AMP + Cis-hexadec-9-enoyl-[acyl-carrier protein] (n-C16:1) + Diphosphate | cytosol | - | - | -
Acyl-[acyl-carrier-protein] synthetase  (n-C18:1) | Acyl carrier protein + ATP + Octadecenoate (n-C18:1) -> AMP + Cis-octadec-11-enoyl-[acyl-carrier protein] (n-C18:1) + Diphosphate | cytosol | - | - | -
Acyl-[acyl-carrier-protein] synthetase  (n-C18:0) | Acyl carrier protein + ATP + Octadecanoate (n-C18:0) -> AMP + Octadecanoyl-ACP (n-C18:0ACP) + Diphosphate | cytosol | 6.2.1.20 | - | -
Acyl-[acyl-carrier-protein] synthetase  (n-C12:0) | Acyl carrier protein + ATP + Dodecanoate (n-C12:0) -> AMP + Dodecanoyl-ACP (n-C12:0ACP) + Diphosphate | cytosol | 6.2.1. | - | -
Fatty-acyl-ACP hydrolase | H2O + Octanoyl-ACP (n-C8:0ACP) -> Acyl carrier protein + H+ + Octanoate (n-C8:0) | cytosol | 3.1.2.21 | - | -
D-alanine-D-alanine ligase (reversible) | 2 D-Alanine + ATP <-> ADP + D-Alanyl-D-alanine + H+ + Phosphate | cytosol | 6.3.2.4 | WP_062323591.1 | -
UDP-N-acetylmuramoyl-L-alanyl-D-glutamyl-meso-2,6-diaminopimeloyl-D-alanyl-D-alanine synthetase | D-Alanyl-D-alanine + ATP + UDP-N-acetylmuramoyl-L-alanyl-D-gamma-glutamyl-meso-2,6-diaminopimelate -> ADP + H+ + Phosphate + UDP-N-acetylmuramoyl-L-alanyl-D-glutamyl-meso-2,6-diaminopimeloyl-D-alanyl-D-alanine | cytosol | 6.3.2.10 | WP_062323705.1 | -
Phospho-N-acetylmuramoyl-pentapeptide-transferase (meso-2,6-diaminopimelate) | Undecaprenyl phosphate + UDP-N-acetylmuramoyl-L-alanyl-D-glutamyl-meso-2,6-diaminopimeloyl-D-alanyl-D-alanine -> Undecaprenyl-diphospho-N-acetylmuramoyl-L-alanyl-D-glutamyl-meso-2,6-diaminopimeloyl-D-alanyl-D-alanine + UMP | cytosol | 2.7.8.13 | WP_062323707.1 | -
UDP-N-acetylglucosamine-N-acetylmuramyl-(pentapeptide)pyrophosphoryl-undecaprenol N-acetylglucosamine transferase | UDP-N-acetyl-D-glucosamine + Undecaprenyl-diphospho-N-acetylmuramoyl-L-alanyl-D-glutamyl-meso-2,6-diaminopimeloyl-D-alanyl-D-alanine -> H+ + Undecaprenyl-diphospho-N-acetylmuramoyl-(N-acetylglucosamine)-L-ala-D-glu-meso-2,6-diaminopimeloyl-D-ala-D-ala + UDP | cytosol | 2.4.1.227 | WP_062323963.1 | -
PBP substrate translocator | Undecaprenyl-diphospho-N-acetylmuramoyl-(N-acetylglucosamine)-L-ala-D-glu-meso-2,6-diaminopimeloyl-D-ala-D-ala [cytosol] <-> Undecaprenyl-diphospho-N-acetylmuramoyl-(N-acetylglucosamine)-L-ala-D-glu-meso-2,6-diaminopimeloyl-D-ala-D-ala [extracellular space] | several | - | WP_062319806.1 | -
Murein polymerizing transglycosylase 2 (three linked units) | Two linked disacharide pentapeptide murein units (uncrosslinked, middle of chain) + Undecaprenyl-diphospho-N-acetylmuramoyl-(N-acetylglucosamine)-L-ala-D-glu-meso-2,6-diaminopimeloyl-D-ala-D-ala -> H+ + Three linked disacharide pentapeptide murein units (uncrosslinked, middle of chain) + Undecaprenyl diphosphate | extracellular space | - | WP_089853295.1 | -
Murein crosslinking transpeptidase 1A:(A2pm->D-ala) (periplasm) | Three linked disacharide pentapeptide murein units (uncrosslinked, middle of chain) -> 2 D-Alanine + Three disacharide linked murein units (pentapeptide crosslinked tetrapeptide (A2pm->D-ala) tetrapeptide corsslinked tetrapeptide (A2pm->D-ala)) (middle of chain) | extracellular space | - | WP_089853295.1 | -
Murein D,D-carboxypeptidase (murein5px4px4p) (periplasm) | H2O + Three disacharide linked murein units (pentapeptide crosslinked tetrapeptide (A2pm->D-ala) tetrapeptide corsslinked tetrapeptide (A2pm->D-ala)) (middle of chain) -> D-Alanine + Three disacharide linked murein units (tetrapeptide crosslinked tetrapeptide (A2pm->D-ala) & tetrapeptide corsslinked tetrapeptide (A2pm->D-ala)) (middle of chain) | extracellular space | 3.4.16.4 | WP_062323488.1 | -
Undecaprenyl-diphosphatase (periplasm) | H2O + Undecaprenyl diphosphate -> H+ + Phosphate + Undecaprenyl phosphate | extracellular space | - | WP_089853582.1 | -
Murein polymerizing transglycosylase | 2 Undecaprenyl-diphospho-N-acetylmuramoyl-(N-acetylglucosamine)-L-ala-D-glu-meso-2,6-diaminopimeloyl-D-ala-D-ala -> 2 H+ + Two linked disacharide pentapeptide murein units (uncrosslinked, middle of chain) + 2 Undecaprenyl diphosphate | extracellular space | - | WP_089853295.1 | -
Murein crosslinking transpeptidase 1A:(A2pm->D-ala) (periplasm) | Two linked disacharide pentapeptide murein units (uncrosslinked, middle of chain) -> D-Alanine + Two disacharide linked murein units, pentapeptide crosslinked tetrapeptide (A2pm->D-ala) (middle of chain) | extracellular space | - | WP_089853295.1 | -
Murein D,D-carboxypeptidase (murein5px4p) (periplasm) | H2O + Two disacharide linked murein units, pentapeptide crosslinked tetrapeptide (A2pm->D-ala) (middle of chain) -> D-Alanine + Two disacharide linked murein units, tetrapeptide corsslinked tetrapeptide (A2pm->D-ala) (middle of chain) | extracellular space | 3.4.16.4 | WP_062323488.1 | -
Murein crosslinking transpeptidase 1B:(A2pm->A2pm) (periplasm) | Two linked disacharide pentapeptide murein units (uncrosslinked, middle of chain) -> D-Alanyl-D-alanine + Two disacharide linked murein units, pentapeptide corsslinked tripeptide (A2pm->A2pm) (middle of chain) | extracellular space | - | WP_089853295.1 | -
Murein D,D-carboxypeptidase (murein5p5p) (periplasm) | H2O + Two linked disacharide pentapeptide murein units (uncrosslinked, middle of chain) -> D-Alanine + Two linked disacharide pentapeptide and tetrapeptide murein units (uncrosslinked, middle of chain) | extracellular space | 3.4.16.4 | WP_062323488.1 | -
Murein D,D-carboxypeptidase (murein5p4p) (periplasm) | H2O + Two linked disacharide pentapeptide and tetrapeptide murein units (uncrosslinked, middle of chain) -> D-Alanine + Two linked disacharide tetrapeptide murein units (uncrosslinked, middle of chain) | extracellular space | 3.4.16.4 | WP_062323488.1 | -
Ethanolamine ammonia-lyase | Ethanolamine -> Acetaldehyde + Ammonium | cytosol | 4.3.1.7 | - | -
Fatty-acid-CoA thioesterase (octadecanoate) | H2O + Stearoyl-CoA (n-C18:0CoA) -> CoA + H+ + Octadecanoate (n-C18:0) | cytosol | 3.1.2.2 | - | -
Fatty-acid-CoA ligase (tetradecanoate transport via vectoral Co-A coupling) | ATP [cytosol] + CoA [cytosol] + H+ [periplasm] + Tetradecanoate (n-C14:0) [periplasm] -> AMP [cytosol] + H+ [cytosol] + Diphosphate [cytosol] + Tetradecanoyl-CoA (n-C14:0CoA) [cytosol] | several | - | - | -
Fatty-acid-CoA ligase (tetradecenoate transport via vectoral Co-A coupling) | ATP [cytosol] + CoA [cytosol] + H+ [periplasm] + Tetradecenoate (n-C14:1) [periplasm] -> AMP [cytosol] + H+ [cytosol] + Diphosphate [cytosol] + Tetradecenoyl-CoA (n-C14:1CoA) [cytosol] | several | - | - | -
Fatty-acid-CoA thioesterase (tetradecenoate) | H2O + Tetradecenoyl-CoA (n-C14:1CoA) -> CoA + H+ + Tetradecenoate (n-C14:1) | cytosol | - | - | -
Fatty-acid-CoA ligase (hexadecenoate transport via vectoral Co-A coupling) | ATP [cytosol] + CoA [cytosol] + H+ [periplasm] + Hexadecenoate (n-C16:1) [periplasm] -> AMP [cytosol] + H+ [cytosol] + Hexadecenoyl-CoA (n-C16:1CoA) [cytosol] + Diphosphate [cytosol] | several | - | - | -
Fatty-acid-CoA thioesterase (hexadecenoate) | H2O + Hexadecenoyl-CoA (n-C16:1CoA) -> CoA + H+ + Hexadecenoate (n-C16:1) | cytosol | - | - | -
Fatty-acid-CoA ligase (octadecenoate transport via vectoral Co-A coupling) | ATP [cytosol] + CoA [cytosol] + H+ [periplasm] + Octadecenoate (n-C18:1) [periplasm] -> AMP [cytosol] + H+ [cytosol] + Octadecenoyl-CoA (n-C18:1CoA) [cytosol] + Diphosphate [cytosol] | several | - | - | -
Glucosamine-1-phosphate N-acetyltransferase | Acetyl-CoA + D-Glucosamine 1-phosphate -> N-Acetyl-D-glucosamine 1-phosphate + CoA + H+ | cytosol | 2.3.1.157 | WP_089854596.1 | -
UDP-N-acetylglucosamine diphosphorylase | N-Acetyl-D-glucosamine 1-phosphate + H+ + UTP -> Diphosphate + UDP-N-acetyl-D-glucosamine | cytosol | 2.7.7.23 | WP_089854596.1 | -
UDP-N-acetylglucosamine 1-carboxyvinyltransferase | Phosphoenolpyruvate + UDP-N-acetyl-D-glucosamine -> Phosphate + UDP-N-acetyl-3-O-(1-carboxyvinyl)-D-glucosamine | cytosol | 2.5.1.7 | WP_062320325.1 or WP_089855286.1 | -
UDP-N-acetylenolpyruvoylglucosamine reductase | H+ + NADPH + UDP-N-acetyl-3-O-(1-carboxyvinyl)-D-glucosamine -> NADP+ + UDP-N-acetylmuramate | cytosol | 1.3.1.98 | WP_062323371.1 | -
UDP-N-acetylmuramoyl-L-alanine synthetase | L-Alanine + ATP + UDP-N-acetylmuramate -> ADP + H+ + Phosphate + UDP-N-acetylmuramoyl-L-alanine | cytosol | 6.3.2.8 | WP_089855501.1 | -
UDP-N-acetylmuramoyl-L-alanyl-D-glutamate synthetase | ATP + D-Glutamate + UDP-N-acetylmuramoyl-L-alanine -> ADP + H+ + Phosphate + UDP-N-acetylmuramoyl-L-alanyl-D-glutamate | cytosol | 6.3.2.9 | WP_062323709.1 | -
UDP-N-acetylmuramoyl-L-alanyl-D-glutamyl-meso-2,6-diaminopimelate synthetase | Meso-2,6-Diaminoheptanedioate + ATP + UDP-N-acetylmuramoyl-L-alanyl-D-glutamate -> ADP + H+ + Phosphate + UDP-N-acetylmuramoyl-L-alanyl-D-gamma-glutamyl-meso-2,6-diaminopimelate | cytosol | 6.3.2.13 | WP_089855642.1 | -
UTP-glucose-1-phosphate uridylyltransferase (irreversible) | D-Glucose 1-phosphate + H+ + UTP -> Diphosphate + UDPglucose | cytosol | 2.7.7.9 | WP_089855658.1 | -
GDP-mannose phyrophosphatase | GDP-D-mannose + H2O -> GMP + 2 H+ + D-Mannose 1-phosphate | cytosol | 3.6.1.21 | - | -
Glutamine-fructose-6-phosphate transaminase | D-Fructose 6-phosphate + L-Glutamine -> D-Glucosamine 6-phosphate + L-Glutamate | cytosol | 2.6.1.16 | WP_062323139.1 | -
Phosphoglucosamine mutase | D-Glucosamine 1-phosphate <-> D-Glucosamine 6-phosphate | cytosol | 5.4.2.10 | WP_062323137.1 | -
Glutamate racemase | D-Glutamate <-> L-Glutamate | cytosol | 5.1.1.3 | WP_062320897.1 | -
Murein D,D-carboxypeptidase (murein5p3p) (periplasm) | H2O + Two linked disacharide pentapeptide and tripeptide murein units (uncrosslinked, middle of chain) -> D-Alanine + Two linked disacharide tetrapeptide and tripeptide murein units (uncrosslinked, middle of chain) | extracellular space | 3.4.16.4 | WP_062323488.1 | -
Undecaprenyl-diphosphatase | H2O + Undecaprenyl diphosphate -> H+ + Phosphate + Undecaprenyl phosphate | cytosol | - | WP_089853582.1 | -

Subsystem: Cell Envelope Biosynthesis